Organism: Herbiconiux flava. Proteins placed by automatic annotation (unreviewed entries).

Sub-pathway: L-homoserine from L-aspartate
Step 1 of 3: aspartate kinase (EC 2.7.2.4). Genes: BJ984_000135 (A0A852SM43)
  L-aspartate + ATP = 4-phospho-L-aspartate + ADP [RHEA:23776]
Step 2 of 3: aspartate-semialdehyde dehydrogenase (EC 1.2.1.11). Genes: asd (BJ984_000134, A0A852S9Q6)
  L-aspartate 4-semialdehyde + phosphate + NADP(+) = 4-phospho-L-aspartate + NADPH + H(+) [RHEA:24284]
Step 3 of 3: homoserine dehydrogenase (EC 1.1.1.3). Genes: BJ984_002813 (A0A852SSC1)
  L-homoserine + NAD(+) = L-aspartate 4-semialdehyde + NADH + H(+) [RHEA:15757]
  L-homoserine + NADP(+) = L-aspartate 4-semialdehyde + NADPH + H(+) [RHEA:15761]

Sub-pathway: O-acetyl-L-homoserine from L-homoserine
Step 1 of 1: homoserine O-acetyltransferase (EC 2.3.1.31). Genes: metXA (BJ984_002835, A0A852SS42)
  L-homoserine + acetyl-CoA = O-acetyl-L-homoserine + CoA [RHEA:13701]

Pathway: L-methionine biosynthesis via de novo pathway (amino-acid biosynthesis) in Herbiconiux flava.
